# Phosphonate and phosphinate metabolism - Tolypothrix sp. PCC 7910
KEGG pathway toq00440
Organism: Tolypothrix sp. PCC 7910 (Prokaryotes > Bacteria > Cyanobacteriota > Tolypothrix)
Projected from a reference pathway through KEGG orthologs, so not all of it need apply to this organism.
Class: Metabolism > Metabolism of other amino acids

Reactions:
- Phosphoenolpyruvate <=> 3-Phosphonopyruvate (R00661, EC 5.4.2.9). Catalysed by phosphoenolpyruvate phosphomutase: aepX (HCG51_21875).
- 3-Phosphonopyruvate => Phosphonoacetaldehyde. 3-Phosphonopyruvate <=> Phosphonoacetaldehyde + CO2 (R04053, EC 4.1.1.82). Catalysed by phosphonopyruvate decarboxylase: aepY (HCG51_21870).
- Methylphosphonate => alpha-D-Ribose 1-methylphosphonate 5-triphosphate. ATP + Methylphosphonate <=> alpha-D-Ribose 1-methylphosphonate 5-triphosphate + Adenine (R10185, EC 2.7.8.37). Catalysed by alpha-D-ribose 1-methylphosphonate 5-triphosphate synthase subunit PhnL: phnL (HCG51_04240); alpha-D-ribose 1-methylphosphonate 5-triphosphate synthase subunit PhnI: HCG51_04215; alpha-D-ribose 1-methylphosphonate 5-triphosphate synthase subunit PhnH: phnH (HCG51_04205); alpha-D-ribose 1-methylphosphonate 5-triphosphate synthase subunit PhnG: phnG (HCG51_04200).
- alpha-D-Ribose 1-methylphosphonate 5-triphosphate => alpha-D-Ribose 1-methylphosphonate 5-phosphate. alpha-D-Ribose 1-methylphosphonate 5-triphosphate + H2O <=> alpha-D-Ribose 1-methylphosphonate 5-phosphate + Diphosphate (R10186, EC 3.6.1.63). Catalysed by alpha-D-ribose 1-methylphosphonate 5-triphosphate diphosphatase: HCG51_04220, phnM (HCG51_04245).
- alpha-D-Ribose 1-methylphosphonate 5-phosphate => Methane + alpha-D-Ribose 1,2-cyclic phosphate 5-phosphate. alpha-D-Ribose 1-methylphosphonate 5-phosphate + S-Adenosyl-L-methionine + Reduced acceptor <=> alpha-D-Ribose 1,2-cyclic phosphate 5-phosphate + Methane + L-Methionine + 5'-Deoxyadenosine + Acceptor (R10204, EC 4.7.1.1). Catalysed by alpha-D-ribose 1-methylphosphonate 5-phosphate C-P lyase: HCG51_04230.
- 2-Aminoethylphosphonate => Phosphonoacetaldehyde. 2-Aminoethylphosphonate + Pyruvate <=> Phosphonoacetaldehyde + L-Alanine (R04152, EC 2.6.1.37). Catalysed by 2-aminoethylphosphonate-pyruvate transaminase: HCG51_21865.
- 2-Aminoethylphosphonate => (2-Amino-1-hydroxyethyl)phosphonate. 2-Aminoethylphosphonate + 2-Oxoglutarate + Oxygen <=> (2-Amino-1-hydroxyethyl)phosphonate + Succinate + CO2 (R10724, EC 1.14.11.46). Catalysed by 2-aminoethylphosphonate dioxygenase: HCG51_21855.
